Organism: Marinomonas posidonica IVIA-Po-181. Proteins placed by automatic annotation (unreviewed entries).

Member: tRNA (guanine(46)-N(7))-methyltransferase (EC 2.1.1.33). Genes: trmB (Mar181_0434, F6CZ42)
  guanosine(46) in tRNA + S-adenosyl-L-methionine = N(7)-methylguanosine(46) in tRNA + S-adenosyl-L-homocysteine [RHEA:42708]

Pathway: N(7)-methylguanine-tRNA biosynthesis (trna modification) in Marinomonas posidonica IVIA-Po-181.
